Secondary metabolism > terpenoids > carotenoid biosynthesis > apocarotenoids > class-CCD1 carotenoid cleavage dioxygenase
Glycine max, MapMan bin assignment (MapMan store resource 533)

Identifier: 9.1.6.3.1
Parent bin: Secondary metabolism > terpenoids > carotenoid biosynthesis > apocarotenoids

Genes assigned to this bin (2):
- glyma.12g236700
- LOC100789210 (carotenoid 9,10(9',10')-cleavage dioxygenase 1)
